Organism: Ascoidea rubescens DSM 1968. Proteins placed by automatic annotation (unreviewed entries).

Other members. Genes: ASCRUDRAFT_36091 (A0A1D2VFY0)

Pathway: L-phenylalanine degradation (amino-acid degradation) in Ascoidea rubescens DSM 1968.
